Glycosphingolipid biosynthesis - lacto and neolacto series - Aptenodytes forsteri (emperor penguin)
KEGG pathway afor00601
Organism: Aptenodytes forsteri (emperor penguin) (Eukaryotes > Animals > Birds > other Neoaves)
The steps and any description are KEGG's general ones. This genome's genes are matched to them by orthology.
Only part of this genome's gene assignments is listed here.
Class: Metabolism > Glycan biosynthesis and metabolism

## Glycosphingolipid biosynthesis, lacto-series, LacCer => Lc4Cer (module M00070, complete in this genome)
1. Lactosylceramide => Lc3Cer. UDP-N-acetyl-D-glucosamine + Lactosylceramide <=> UDP + Lc3Cer (R05971, EC 2.4.1.206). Catalysed by beta-1,3-N-acetylglucosaminyltransferase 5: B3GNT5 (103906196).
2. Lc3Cer => Lc4Cer. UDP-D-galactose + Lc3Cer <=> UDP + Lc4Cer (R06006, EC 2.4.1.86). Catalysed by beta-1,3-galactosyltransferase 5: B3GALT5 (103902083); beta-1,3-galactosyltransferase 1: B3GALT1 (103895327); beta-1,3-galactosyltransferase 2: 103897071, 103902190, B3GALT2 (103903990).

## Further reactions
  Lc3Cer => Paragloboside. UDP-D-galactose + Lc3Cer <=> UDP + Paragloboside (R05977, EC 2.4.1.275, 2.4.1.-). Catalysed by beta-1,4-galactosyltransferase 1: B4GALT1 (103903797); beta-1,4-galactosyltransferase 2: B4GALT2 (103905694); beta-1,4-galactosyltransferase 3: B4GALT3 (103894970); beta-1,4-galactosyltransferase 4: B4GALT4 (103894987).
  Lc4Cer => 3'-isoLM1. CMP-N-acetylneuraminate + Lc4Cer <=> CMP + 3'-isoLM1 (R06153, EC 2.4.3.6). Catalysed by N-acetyllactosaminide alpha-2,3-sialyltransferase (sialyltransferase 6): ST3GAL3 (103905571); beta-galactoside alpha-2,3-sialyltransferase (sialyltransferase 4C): ST3GAL4 (103893770).
  3'-isoLM1 => Fuc-3'-isoLM1. GDP-L-fucose + 3'-isoLM1 <=> GDP + Fuc-3'-isoLM1 (R06165, EC 2.4.1.65). Catalysed by galactoside 3(4)-fucosyltransferase 3: FUT6 (103900456).
  Lc4Cer => Fuc-Lc4Cer. GDP-L-fucose + Lc4Cer <=> GDP + Fuc-Lc4Cer (R06155, EC 2.4.1.65). Catalysed by galactoside 3(4)-fucosyltransferase 3: FUT6.
  IV2Fuc-Lc4Cer => IV2Fuc,III4Fuc-Lc4Cer. GDP-L-fucose + IV2Fuc-Lc4Cer <=> GDP + IV2Fuc,III4Fuc-Lc4Cer (R06163, EC 2.4.1.65). Catalysed by galactoside 3(4)-fucosyltransferase 3: FUT6.
  IV2Fuc-Lc4Cer => Type IA glycolipid. UDP-N-acetyl-D-galactosamine + IV2Fuc-Lc4Cer <=> UDP + Type IA glycolipid (R06167, EC 2.4.1.40). Catalysed by histo-blood group ABO system transferase: 103893960.
  Type IA glycolipid => ALeb glycolipid. GDP-L-fucose + Type IA glycolipid <=> GDP + ALeb glycolipid (R06162, EC 2.4.1.65). Catalysed by galactoside 3(4)-fucosyltransferase 3: FUT6.
  IV2Fuc-Lc4Cer => Type IB glycolipid. UDP-D-galactose + IV2Fuc-Lc4Cer <=> UDP + Type IB glycolipid (R06168, EC 2.4.1.37). Catalysed by histo-blood group ABO system transferase: 103893960.
  Type IB glycolipid => BLeb glycolipid. GDP-L-fucose + Type IB glycolipid <=> GDP + BLeb glycolipid (R06164, EC 2.4.1.65). Catalysed by galactoside 3(4)-fucosyltransferase 3: FUT6.
  Paragloboside => nLc5Cer. UDP-N-acetyl-D-glucosamine + Paragloboside <=> UDP + nLc5Cer (R05975, EC 2.4.1.149). Catalysed by N-acetyllactosaminide beta-1,3-N-acetylglucosaminyltransferase: B3GNT2 (103901676); beta-1,3-N-acetylglucosaminyltransferase 3: B3GNT3 (103899393).
  nLc5Cer => nLc6Cer. UDP-D-galactose + nLc5Cer <=> UDP + nLc6Cer (R06033, EC 2.4.1.-). Catalysed by beta-1,4-galactosyltransferase 1: B4GALT1; beta-1,4-galactosyltransferase 3: B4GALT3; beta-1,4-galactosyltransferase 4: B4GALT4.
  nLc6Cer => nLc7Cer. UDP-N-acetyl-D-glucosamine + nLc6Cer <=> UDP + nLc7Cer (R05974, EC 2.4.1.149). Catalysed by N-acetyllactosaminide beta-1,3-N-acetylglucosaminyltransferase: B3GNT2; beta-1,3-N-acetylglucosaminyltransferase 3: B3GNT3.
  VI2Fuc-nLc6 => (Gal)3 (Glc)1 (GlcNAc)2 (LFuc)2 (Cer)1. GDP-L-fucose + VI2Fuc-nLc6 <=> GDP + G00081 (R06076, EC 2.4.1.152, 2.4.1.65). Catalysed by galactoside 3(4)-fucosyltransferase 3: FUT6; 4-galactosyl-N-acetylglucosaminide 3-alpha-L-fucosyltransferase: FUT9 (103896043); galactoside alpha-1,3-fucosyltransferase 4: FUT4 (103901455).
  (Gal)3 (Glc)1 (GlcNAc)2 (LFuc)2 (Cer)1 => Trifucosyl Lewis y. GDP-L-fucose + G00081 <=> GDP + Trifucosyl Lewis y (R06227, EC 2.4.1.152, 2.4.1.65, 2.4.1.-). Catalysed by galactoside 3(4)-fucosyltransferase 3: FUT6; 4-galactosyl-N-acetylglucosaminide 3-alpha-L-fucosyltransferase: FUT9; galactoside alpha-1,3-fucosyltransferase 4: FUT4.
  VI2Fuc-nLc6 => (Gal)4 (Glc)1 (GlcNAc)2 (LFuc)1 (Cer)1. UDP-D-galactose + VI2Fuc-nLc6 <=> UDP + G00083 (R06190, EC 2.4.1.37). Catalysed by histo-blood group ABO system transferase: 103893960.
  VI2Fuc-nLc6 => (Gal)3 (GalNAc)1 (Glc)1 (GlcNAc)2 (LFuc)1 (Cer)1. UDP-N-acetyl-D-galactosamine + VI2Fuc-nLc6 <=> UDP + G00072 (R06193, EC 2.4.1.40). Catalysed by histo-blood group ABO system transferase: 103893960.
  nLc6Cer => VI3NeuAc-nLc6Cer. CMP-N-acetylneuraminate + nLc6Cer <=> CMP + VI3NeuAc-nLc6Cer (R06037, EC 2.4.3.6). Catalysed by N-acetyllactosaminide alpha-2,3-sialyltransferase (sialyltransferase 10): ST3GAL6 (103907499).
  nLc6Cer => V3Fuc-nLc6Cer. GDP-L-fucose + nLc6Cer <=> GDP + V3Fuc-nLc6Cer (R06038, EC 2.4.1.152, 2.4.1.65, 2.4.1.-). Catalysed by galactoside 3(4)-fucosyltransferase 3: FUT6; 4-galactosyl-N-acetylglucosaminide 3-alpha-L-fucosyltransferase: FUT9; galactoside alpha-1,3-fucosyltransferase 4: FUT4.
  V3Fuc-nLc6Cer => V3Fuc,III3Fuc-nLc6Cer. GDP-L-fucose + V3Fuc-nLc6Cer <=> GDP + V3Fuc,III3Fuc-nLc6Cer (R06221, EC 2.4.1.152, 2.4.1.65, 2.4.1.-). Catalysed by galactoside 3(4)-fucosyltransferase 3: FUT6; 4-galactosyl-N-acetylglucosaminide 3-alpha-L-fucosyltransferase: FUT9; galactoside alpha-1,3-fucosyltransferase 4: FUT4.
  nLc6Cer => (Gal)3 (Glc)1 (GlcNAc)3 (Cer)1. UDP-N-acetyl-D-glucosamine + nLc6Cer <=> UDP + G00077 (R06189, EC 2.4.1.150). Catalysed by N-acetyllactosaminide beta-1,6-N-acetylglucosaminyltransferase: GCNT2 (103894363).
  nLc6Cer => III3Fuc-nLc6Cer. GDP-L-fucose + nLc6Cer <=> GDP + III3Fuc-nLc6Cer (R06230, EC 2.4.1.152, 2.4.1.65, 2.4.1.-). Catalysed by galactoside 3(4)-fucosyltransferase 3: FUT6; 4-galactosyl-N-acetylglucosaminide 3-alpha-L-fucosyltransferase: FUT9; galactoside alpha-1,3-fucosyltransferase 4: FUT4.
  Type II B antigen => III3,IV2Fuca,IV3Gala-nLc4-Cer. Type II B antigen + GDP-L-fucose <=> III3,IV2Fuca,IV3Gala-nLc4-Cer + GDP (R13174, EC 2.4.1.65). Catalysed by galactoside 3(4)-fucosyltransferase 3: FUT6.
  IV2Fuc-nLc4Cer => Type II B antigen. UDP-D-galactose + IV2Fuc-nLc4Cer <=> UDP + Type II B antigen (R06029, EC 2.4.1.37). Catalysed by histo-blood group ABO system transferase: 103893960.
  IV2Fuc-nLc4Cer => III3,IV2Fuc-nLc4Cer. GDP-L-fucose + IV2Fuc-nLc4Cer <=> GDP + III3,IV2Fuc-nLc4Cer (R06095, EC 2.4.1.152, 2.4.1.65, 2.4.1.-). Catalysed by galactoside 3(4)-fucosyltransferase 3: FUT6; 4-galactosyl-N-acetylglucosaminide 3-alpha-L-fucosyltransferase: FUT9; galactoside alpha-1,3-fucosyltransferase 4: FUT4.
  IV2Fuc-nLc4Cer => Type II A antigen. UDP-N-acetyl-D-galactosamine + IV2Fuc-nLc4Cer <=> UDP + Type II A antigen (R06187, EC 2.4.1.40). Catalysed by histo-blood group ABO system transferase: 103893960.
  Type II A antigen => III3,IV2Fuca,IV3GalNAca-nLc4-Cer. Type II A antigen + GDP-L-fucose <=> III3,IV2Fuca,IV3GalNAca-nLc4-Cer + GDP (R13173, EC 2.4.1.65). Catalysed by galactoside 3(4)-fucosyltransferase 3: FUT6.
  Paragloboside => III3Fuc-nLc4Cer. GDP-L-fucose + Paragloboside <=> GDP + III3Fuc-nLc4Cer (R06025, EC 2.4.1.152, 2.4.1.65, 2.4.1.-). Catalysed by galactoside 3(4)-fucosyltransferase 3: FUT6; 4-galactosyl-N-acetylglucosaminide 3-alpha-L-fucosyltransferase: FUT9; galactoside alpha-1,3-fucosyltransferase 4: FUT4.
  Paragloboside => Sialyl-3-paragloboside. CMP-N-acetylneuraminate + Paragloboside <=> CMP + Sialyl-3-paragloboside (R06026, EC 2.4.3.6). Catalysed by N-acetyllactosaminide alpha-2,3-sialyltransferase (sialyltransferase 10): ST3GAL6.
  Sialyl-3-paragloboside => 3',8'-LD1. CMP-N-acetylneuraminate + Sialyl-3-paragloboside <=> CMP + 3',8'-LD1 (R06032, EC 2.4.3.8). Catalysed by alpha-N-acetylneuraminate alpha-2,8-sialyltransferase (sialyltransferase 8A): ST8SIA1 (103898734).
  Sialyl-3-paragloboside => IV3NeuAc,III3Fuc-nLc4Cer. GDP-L-fucose + Sialyl-3-paragloboside <=> GDP + IV3NeuAc,III3Fuc-nLc4Cer (R06075, EC 2.4.1.65, 2.4.1.-). Catalysed by galactoside 3(4)-fucosyltransferase 3: FUT6; galactoside alpha-1,3-fucosyltransferase 4: FUT4; galactoside alpha-1,3-fucosyltransferase 7: FUT7 (103908288).
  Paragloboside => IV4Gala-nLc4-Cer. UDP-D-galactose + Paragloboside <=> UDP + IV4Gala-nLc4-Cer (R11375, EC 2.4.1.228). Catalysed by lactosylceramide 4-alpha-galactosyltransferase: 103898746.
  Paragloboside => PX2. UDP-N-acetyl-D-galactosamine + Paragloboside <=> UDP + PX2 (R11378, EC 2.4.1.79). Catalysed by galactosylgalactosylglucosylceramide beta-D-acetylgalactosaminyltransferase: B3GALNT1 (103898640).
  Type IIIH glycolipid => Type IIIA glycolipid. UDP-N-acetyl-D-galactosamine + Type IIIH glycolipid <=> UDP + Type IIIA glycolipid (R06197, EC 2.4.1.40). Catalysed by histo-blood group ABO system transferase: 103893960.
  nLc8Cer => (Gal)4 (Glc)1 (GlcNAc)3 (LFuc)1 (Cer)1. GDP-L-fucose + nLc8Cer <=> GDP + G00084 (R06039, EC 2.4.1.152, 2.4.1.65, 2.4.1.-). Catalysed by galactoside 3(4)-fucosyltransferase 3: FUT6; 4-galactosyl-N-acetylglucosaminide 3-alpha-L-fucosyltransferase: FUT9; galactoside alpha-1,3-fucosyltransferase 4: FUT4.
  (Gal)4 (Glc)1 (GlcNAc)3 (LFuc)1 (Cer)1 => (Gal)4 (Glc)1 (GlcNAc)3 (LFuc)2 (Cer)1. GDP-L-fucose + G00084 <=> GDP + G00085 (R06222, EC 2.4.1.152, 2.4.1.65, 2.4.1.-). Catalysed by galactoside 3(4)-fucosyltransferase 3: FUT6; 4-galactosyl-N-acetylglucosaminide 3-alpha-L-fucosyltransferase: FUT9; galactoside alpha-1,3-fucosyltransferase 4: FUT4.
  (Gal)4 (Glc)1 (GlcNAc)3 (LFuc)2 (Cer)1 => (Gal)4 (Glc)1 (GlcNAc)3 (LFuc)3 (Cer)1. GDP-L-fucose + G00085 <=> GDP + G00086 (R06224, EC 2.4.1.152, 2.4.1.65, 2.4.1.-). Catalysed by galactoside 3(4)-fucosyltransferase 3: FUT6; 4-galactosyl-N-acetylglucosaminide 3-alpha-L-fucosyltransferase: FUT9; galactoside alpha-1,3-fucosyltransferase 4: FUT4.
  (Gal)4 (GalNAc)1 (Glc)1 (GlcNAc)2 (LFuc)2 (Cer)1 => Type IIIAb. UDP-N-acetyl-D-galactosamine + G00074 <=> UDP + Type IIIAb (R06191, EC 2.4.1.40). Catalysed by histo-blood group ABO system transferase: 103893960.

## Modules complete in this genome
  Glycosphingolipid biosynthesis, lacto-series, LacCer => Lc4Cer (M00070)
  Glycosphingolipid biosynthesis, neolacto-series, LacCer => nLc4Cer (M00071)
